Amino acid metabolism > degradation > threonine > threonine aldolase
Oryza sativa ssp. japonica, MapMan bin assignment (PLAZA 5.0)

Identifier: 4.2.5.1
Parent bin: Amino acid metabolism > degradation > threonine

Genes assigned to this bin (1):
- LOC4336402 (low-specificity L-threonine aldolase 1)
